L-tryptophan biosynthesis in Halopelagius inordinatus

Class: Amino-acid biosynthesis. Proteins placed by automatic annotation (unreviewed entries).

Sub-pathway: L-tryptophan from chorismate
Step 1 of 5: anthranilate synthase (EC 4.1.3.27). Genes: SAMN04488063_0777 (A0A1I2MJ70), trpE (SAMN04488063_2280, A0A1I2SFN5)
  chorismate + L-glutamine = anthranilate + pyruvate + L-glutamate + H(+) [RHEA:21732]
Step 2 of 5: anthranilate phosphoribosyltransferase (EC 2.4.2.18). Genes: trpD (SAMN04488063_2282, A0A1I2SN06)
  N-(5-phospho-beta-D-ribosyl)anthranilate + diphosphate = 5-phospho-alpha-D-ribose 1-diphosphate + anthranilate [RHEA:11768]
Step 3 of 5: phosphoribosylanthranilate isomerase (EC 5.3.1.24). Genes: trpF (SAMN04488063_2281, A0A1I2SGH9)
  N-(5-phospho-beta-D-ribosyl)anthranilate = 1-(2-carboxyphenylamino)-1-deoxy-D-ribulose 5-phosphate [RHEA:21540]
Step 4 of 5: indole-3-glycerol-phosphate synthase (EC 4.1.1.48). Genes: trpC (SAMN04488063_0854, A0A1I2MQC6)
  1-(2-carboxyphenylamino)-1-deoxy-D-ribulose 5-phosphate + H(+) = (1S,2R)-1-C-(indol-3-yl)glycerol 3-phosphate + CO2 + H2O [RHEA:23476]
Step 5 of 5: tryptophan synthase (EC 4.2.1.20). Genes: trpB (SAMN04488063_0855, A0A1I2MQB6), trpA (SAMN04488063_0856, A0A1I2MSR3), trpB (SAMN04488063_2185, A0A1I2SDM2)
  (1S,2R)-1-C-(indol-3-yl)glycerol 3-phosphate + L-serine = D-glyceraldehyde 3-phosphate + L-tryptophan + H2O [RHEA:10532]

Not placed at a step:
Member: isochorismate synthase (EC 5.4.4.2). Genes: SAMN04488063_1606 (A0A1I2PJY2)
  chorismate = isochorismate [RHEA:18985]
